Pyrimidine degradation in Candidatus Arthromitus SFB-mouse-Japan

Genome GCF_000270205.1 (Clostridia); 3 of 7 orthologous groups present.

- PncA, Ureidoacrylate amidohydrolase (COG1335; EC 3.5.1.110): SFBM_RS00360 (WP_005807629.1, 197 aa)
  (1) (Z)-3-ureidoacrylate + H2O + H(+) = (Z)-3-aminoacrylate + NH4(+) + CO2. (2) (Z)-2-methylureidoacrylate + H2O + H(+) = (Z)-2-methylaminoacrylate + NH4(+) + CO2
- RutF, NADH-flavin reductase (COG1853; EC 1.5.1.42): SFBM_RS08260 (WP_005805542.1, 392 aa)
  FMNH2 + NAD(+) = FMN + NADH + 2 H(+)
- UraA, Xanthine/uracil permease (COG2233): SFBM_RS04070 (WP_014017945.1, 402 aa)
Not found in this genome: SsuD (COG2141), RidA (COG0251), NfnB (COG0778), YdfG (COG4221)
